Organism: Citrus x clementina. Proteins placed by automatic annotation (unreviewed entries).

Sub-pathway: S-adenosylmethioninamine from S-adenosyl-L-methionine
Step 1 of 1: adenosylmethionine decarboxylase (EC 4.1.1.50). Genes: CICLE_v10005303mg (V4RGE6), CICLE_v10013866mg (V4T3I5), CICLE_v10033607mg (V4VEX4), CICLE_v10010502mg (V4WJ58)
  S-adenosyl-L-methionine + H(+) = S-adenosyl 3-(methylsulfanyl)propylamine + CO2 [RHEA:15981]

Pathway: S-adenosylmethioninamine biosynthesis (amine and polyamine biosynthesis) in Citrus x clementina.
